Organism: Marchantia polymorpha
Source: MapMan bin assignment (MapMan store resource 538)

Genes assigned to this bin (1):
- mapoly0035s0123

MapMan bin: RNA biosynthesis > transcriptional regulation > phosphatase-type transcription factor (DBP)
Identifier: 15.5.35
Parent bin: RNA biosynthesis > transcriptional regulation
